Organism: Arabidopsis thaliana
Source: MapMan bin assignment (PLAZA 5.0)

Genes assigned to this bin (34):
CPK16 CPK25 CPK18 CDPK9 CPK17 CDPK1 CPK31 CPK33 CPK22 CPK4 CPK21 CPK26 CDPK19 CPK23 CPK1 CPK30 CPK28 CPK5 CPK7 CDPK6 CPK15 CPK2 CPK6 CPK34 CDPK2
CPK20 CPK13 CPK14 CPK9 CPK19 CPK27 CPK29 CPK24 CPK32

MapMan bin: Multi-process regulation > calcium-dependent signalling > calcium sensor and kinase (CPK)
Identifier: 27.7.4
Parent bin: Multi-process regulation > calcium-dependent signalling
